L-valine biosynthesis in candidate division MSBL1 archaeon SCGC-AAA382C18

Class: Amino-acid biosynthesis. Proteins placed by automatic annotation (unreviewed entries).

Sub-pathway: L-valine from pyruvate
Step 3 of 4: dihydroxy-acid dehydratase (EC 4.2.1.9). Genes: ilvD (AKJ52_01230, A0A133VKP1)
  (2R)-2,3-dihydroxy-3-methylbutanoate = 3-methyl-2-oxobutanoate + H2O [RHEA:24809]
  (2R,3R)-2,3-dihydroxy-3-methylpentanoate = (S)-3-methyl-2-oxopentanoate + H2O [RHEA:27694]
